MapMan bin: Protein homeostasis > ubiquitin-proteasome system > N-degron pathways > Ac/N-degron pathway > Doa10 E3 ubiquitin ligase complex
Species: Physcomitrium patens
Database: MapMan bin assignment (PLAZA 5.0)
Identifier: 19.2.1.1.1
Parent bin: Protein homeostasis > ubiquitin-proteasome system > N-degron pathways > Ac/N-degron pathway
Child terms with annotated genes: Protein homeostasis > ubiquitin-proteasome system > N-degron pathways > Ac/N-degron pathway > Doa10 E3 ubiquitin ligase complex > E3 ubiquitin ligase component Doa10 (5); Protein homeostasis > ubiquitin-proteasome system > N-degron pathways > Ac/N-degron pathway > Doa10 E3 ubiquitin ligase complex > E2 ubiquitin-conjugating component Ubc32 (1); Protein homeostasis > ubiquitin-proteasome system > N-degron pathways > Ac/N-degron pathway > Doa10 E3 ubiquitin ligase complex > E2 ubiquitin-conjugating component Ubc33/34 (1)

Protein homeostasis > ubiquitin-proteasome system > N-degron pathways > Ac/N-degron pathway > Doa10 E3 ubiquitin ligase complex > E3 ubiquitin ligase component Doa10 (5):
Pp3c1_24550, Pp3c9_10370, Pp3c15_8020, LOC112292389, Pp3c9_10380

Protein homeostasis > ubiquitin-proteasome system > N-degron pathways > Ac/N-degron pathway > Doa10 E3 ubiquitin ligase complex > E2 ubiquitin-conjugating component Ubc32 (1):
LOC112284188

Protein homeostasis > ubiquitin-proteasome system > N-degron pathways > Ac/N-degron pathway > Doa10 E3 ubiquitin ligase complex > E2 ubiquitin-conjugating component Ubc33/34 (1):
LOC112275324
